Pathway: Thiamine metabolism - Haloferax larsenii
KEGG pathway hls00730
Organism: Haloferax larsenii (Prokaryotes > Archaea > Methanobacteriota > Haloferax)
Projected from a reference pathway through KEGG orthologs, so not all of it need apply to this organism.
Class: Metabolism > Metabolism of cofactors and vitamins

Thiamine biosynthesis, archaea, AIR (+ NAD+) => TMP/TPP (module M00896, complete in this genome):
(1) Glycine + NAD+ => ADP-5-ethyl-4-methylthiazole-2-carboxylate. NAD+ + Glycine + Hydrogen sulfide <=> Nicotinamide + ADP-5-ethyl-4-methylthiazole-2-carboxylate + 3 H2O (R12026, EC 2.4.2.59). Catalysed by sulfide-dependent adenosine diphosphate thiazole synthase: KU306_07905.
(2) ADP-5-ethyl-4-methylthiazole-2-carboxylate => 2-(2-Carboxy-4-methylthiazol-5-yl)ethyl phosphate. Reaction R10711. No gene is listed for this step.
(3) New starting compound: Aminoimidazole ribotide => 4-Amino-2-methyl-5-(phosphooxymethyl)pyrimidine. Aminoimidazole ribotide + S-Adenosyl-L-methionine <=> 4-Amino-2-methyl-5-(phosphooxymethyl)pyrimidine + 5'-Deoxyadenosine + L-Methionine + Formate + CO (R03472, EC 4.1.99.17). Catalysed by phosphomethylpyrimidine synthase: thiC (KU306_01370).
(4) 4-Amino-2-methyl-5-(phosphooxymethyl)pyrimidine => 4-Amino-5-hydroxymethyl-2-methylpyrimidine diphosphate. ATP + 4-Amino-2-methyl-5-(phosphooxymethyl)pyrimidine <=> ADP + 4-Amino-5-hydroxymethyl-2-methylpyrimidine diphosphate (R04509, EC 2.7.4.7). Catalysed by hydroxymethylpyrimidine/phosphomethylpyrimidine kinase: thiD (KU306_15250).
(5) 4-Amino-5-hydroxymethyl-2-methylpyrimidine diphosphate + 2-(2-Carboxy-4-methylthiazol-5-yl)ethyl phosphate => Thiamin monophosphate. 4-Amino-5-hydroxymethyl-2-methylpyrimidine diphosphate + 2-(2-Carboxy-4-methylthiazol-5-yl)ethyl phosphate <=> Thiamin monophosphate + Diphosphate + CO2 (R10712, EC 2.5.1.3). Catalysed by thiamine-phosphate pyrophosphorylase: thiE (KU306_15240).
(6) Thiamin monophosphate => Thiamin diphosphate. ATP + Thiamin monophosphate <=> ADP + Thiamin diphosphate (R00617, EC 2.7.4.16). Catalysed by thiamine-monophosphate kinase: thiL (KU306_03325).

Thiamine salvage pathway, HMP/HET => TMP (module M00899, complete in this genome):
(1) 5-(2-Hydroxyethyl)-4-methylthiazole => 4-Methyl-5-(2-phosphooxyethyl)thiazole. ATP + 5-(2-Hydroxyethyl)-4-methylthiazole <=> ADP + 4-Methyl-5-(2-phosphooxyethyl)thiazole (R04448, EC 2.7.1.50). Catalysed by hydroxyethylthiazole kinase: thiM (KU306_15245).
(2) New starting compound: 4-Amino-5-hydroxymethyl-2-methylpyrimidine => 4-Amino-2-methyl-5-(phosphooxymethyl)pyrimidine. ATP + 4-Amino-5-hydroxymethyl-2-methylpyrimidine <=> ADP + 4-Amino-2-methyl-5-(phosphooxymethyl)pyrimidine (R03471, EC 2.7.1.49). Catalysed by hydroxymethylpyrimidine/phosphomethylpyrimidine kinase: thiD.
(3) 4-Amino-2-methyl-5-(phosphooxymethyl)pyrimidine => 4-Amino-5-hydroxymethyl-2-methylpyrimidine diphosphate. Reaction R04509 (thiD), as in step 4 of module M00896.
(4) 4-Amino-5-hydroxymethyl-2-methylpyrimidine diphosphate + 4-Methyl-5-(2-phosphooxyethyl)thiazole => Thiamin monophosphate. 4-Amino-5-hydroxymethyl-2-methylpyrimidine diphosphate + 4-Methyl-5-(2-phosphooxyethyl)thiazole <=> Diphosphate + Thiamin monophosphate (R03223, EC 2.5.1.3). Catalysed by thiamine-phosphate pyrophosphorylase: thiE.

Further reactions:
- Adenylyl-[sulfur-carrier protein] => Thiocarboxy-[sulfur-carrier protein]. [Enzyme]-S-sulfanylcysteine + Adenylyl-[sulfur-carrier protein] + Reduced acceptor <=> AMP + Thiocarboxy-[sulfur-carrier protein] + [Enzyme]-cysteine + Acceptor (R07461, EC 2.8.1.4). Catalysed by tRNA uracil 4-sulfurtransferase: KU306_13340.
- Thiamin diphosphate => Thiamin triphosphate. Thiamin diphosphate + ADP <=> Thiamin triphosphate + AMP (R11319, EC 2.7.4.3). Catalysed by adenylate kinase: KU306_00660.
- Thiamine => 4-Amino-5-hydroxymethyl-2-methylpyrimidine + 5-(2-Hydroxyethyl)-4-methylthiazole. Thiamine + H2O <=> 4-Amino-5-hydroxymethyl-2-methylpyrimidine + 5-(2-Hydroxyethyl)-4-methylthiazole + H+ (R02133, EC 3.5.99.2). Catalysed by thiaminase (transcriptional activator TenA): KU306_16280, tenA (KU306_17725).
- 4-Amino-5-aminomethyl-2-methylpyrimidine => 4-Amino-5-hydroxymethyl-2-methylpyrimidine. 4-Amino-5-aminomethyl-2-methylpyrimidine + H2O <=> 4-Amino-5-hydroxymethyl-2-methylpyrimidine + Ammonia (R09993, EC 3.5.99.2). Catalysed by thiaminase (transcriptional activator TenA): KU306_16280, tenA.

Modules complete in this genome:
- Thiamine biosynthesis, archaea, AIR (+ NAD+) => TMP/TPP (M00896)
- Thiamine salvage pathway, HMP/HET => TMP (M00899)
